A KEGG organism pathway
Organism: Pseudomonas azerbaijanorientalis (Prokaryotes > Bacteria > other Gammaproteobacteria > Pseudomonas)
Derived from the reference map by orthology, which does not show that the pathway is active here.

[Reaction sequence 1 (genes listed for only part of it)]
Step 1: L-Lysine => 5-Aminopentanamide. L-Lysine + Oxygen <=> 5-Aminopentanamide + CO2 + H2O (R00449, EC 1.13.12.2). Catalysed by lysine 2-monooxygenase: KSS91_26375.
Step 2: 5-Aminopentanamide => 5-Aminopentanoate. 5-Aminopentanamide + H2O <=> 5-Aminopentanoate + Ammonia (R02273, EC 3.5.1.30). Catalysed by 5-aminopentanamidase: KSS91_26380.
Step 3: 5-Aminopentanoate <=> 5-Oxopentanoate. 5-Aminopentanoate + 2-Oxoglutarate <=> 5-Oxopentanoate + L-Glutamate (R02274, EC 2.6.1.48). Catalysed by 5-aminovalerate/4-aminobutyrate aminotransferase: gabT (KSS91_01510).
Step 4: 5-Oxopentanoate <=> Glutarate. 5-Oxopentanoate + NAD+ + H2O <=> Glutarate + NADH + H+ (R02401, EC 1.2.1.20). Catalysed by succinate-semialdehyde dehydrogenase / glutarate-semialdehyde dehydrogenase: gabD (KSS91_01505), KSS91_17650.
Step 5: Glutarate + 2-Oxoglutarate => (S)-2-Hydroxyglutarate + Succinate. Reaction R12216. No gene is listed for this step.
Step 6: (S)-2-Hydroxyglutarate => 2-Oxoglutarate. Reaction R12217. No gene is listed for this step.
Step 7: From the product of step 4: Glutarate => Glutaryl-CoA. Glutarate + Succinyl-CoA <=> Glutaryl-CoA + Succinate (R13035, EC 2.8.3.-). Catalysed by glutaryl-CoA transferase: KSS91_01240.
Step 8: Glutaryl-CoA => Crotonoyl-CoA. Glutaryl-CoA + Electron-transferring flavoprotein <=> Crotonoyl-CoA + Reduced electron-transferring flavoprotein + CO2 (R02488, EC 1.3.8.6). Catalysed by glutaryl-CoA dehydrogenase: KSS91_01235.
Step 9: Crotonoyl-CoA => (S)-3-Hydroxybutanoyl-CoA. (S)-3-Hydroxybutanoyl-CoA <=> Crotonoyl-CoA + H2O (R03026, EC 4.2.1.17). Catalysed by enoyl-CoA hydratase: KSS91_13535; 3-hydroxyacyl-CoA dehydrogenase / enoyl-CoA hydratase / 3-hydroxybutyryl-CoA epimerase: KSS91_19980; 3-hydroxyacyl-CoA dehydrogenase / enoyl-CoA hydratase / 3-hydroxybutyryl-CoA epimerase / enoyl-CoA isomerase: fadB (KSS91_09180).
Step 10: (S)-3-Hydroxybutanoyl-CoA <=> Acetoacetyl-CoA. (S)-3-Hydroxybutanoyl-CoA + NAD+ <=> Acetoacetyl-CoA + NADH + H+ (R01975, EC 1.1.1.35). Catalysed by 3-hydroxyacyl-CoA dehydrogenase / enoyl-CoA hydratase / 3-hydroxybutyryl-CoA epimerase: KSS91_19980; 3-hydroxyacyl-CoA dehydrogenase / enoyl-CoA hydratase / 3-hydroxybutyryl-CoA epimerase / enoyl-CoA isomerase: fadB.
Step 11: Acetoacetyl-CoA => Acetyl-CoA. 2 Acetyl-CoA <=> CoA + Acetoacetyl-CoA (R00238, EC 2.3.1.9). Catalysed by acetyl-CoA C-acetyltransferase: KSS91_03795, KSS91_10935, KSS91_13525, KSS91_19700, KSS91_19985.

[Further reactions]
- Delta1-Piperideine-2-carboxylate => L-Pipecolate. L-Pipecolate + NADP+ <=> Delta1-Piperideine-2-carboxylate + NADPH + H+ (R02203, EC 1.5.1.21). Catalysed by delta1-piperideine-2-carboxylate reductase: KSS91_13490, KSS91_13900.
- L-Pipecolate => (S)-2,3,4,5-Tetrahydropyridine-2-carboxylate. (S)-2,3,4,5-Tetrahydropyridine-2-carboxylate <=> L-Pipecolate (R08414). Catalysed by L-pipecolate oxidase: KSS91_03275.
- L-2-Aminoadipate 6-semialdehyde <=> L-2-Aminoadipate (R13037). Catalysed by L-aminoadipate-semialdehyde dehydrogenase: KSS91_03270.
- L-2-Aminoadipate <=> 2-Oxoadipate. L-2-Aminoadipate + 2-Oxoglutarate <=> 2-Oxoadipate + L-Glutamate (R01939, EC 2.6.1.39). Catalysed by 2-aminoadipate transaminase: KSS91_04875.
- 2-Oxoadipate => (R)-2-Hydroxyglutarate. 2-Oxoadipate + Oxygen <=> (R)-2-Hydroxyglutarate + CO2 (R13011, EC 1.13.11.93). Catalysed by 2-oxoadipate dioxygenase/decarboxylase: KSS91_10850.
- [Dihydrolipoyllysine-residue succinyltransferase] S-glutaryldihydrolipoyllysine => Glutaryl-CoA. Glutaryl-CoA + Enzyme N6-(dihydrolipoyl)lysine <=> CoA + [Dihydrolipoyllysine-residue succinyltransferase] S-glutaryldihydrolipoyllysine (R02571, EC 2.3.1.61). Catalysed by 2-oxoglutarate dehydrogenase E2 component (dihydrolipoamide succinyltransferase): odhB (KSS91_20585).
- Enzyme N6-(dihydrolipoyl)lysine => Enzyme N6-(lipoyl)lysine. Enzyme N6-(dihydrolipoyl)lysine + NAD+ <=> Enzyme N6-(lipoyl)lysine + NADH + H+ (R07618, EC 1.8.1.4). Catalysed by dihydrolipoyl dehydrogenase: lpdA (KSS91_00535), lpdA (KSS91_16535), lpdA (KSS91_20580).
- 5-Aminopentanal => 5-Aminopentanoate. 5-Aminopentanal + NAD+ + H2O <=> 5-Aminopentanoate + NADH + H+ (R12215, EC 1.2.1.19). Catalysed by aminobutyraldehyde dehydrogenase: KSS91_06020, KSS91_06045, KSS91_17220.
- 4-Trimethylammoniobutanal => 4-Trimethylammoniobutanoate. 4-Trimethylammoniobutanal + NAD+ + H2O <=> 4-Trimethylammoniobutanoate + NADH + H+ (R03283, EC 1.2.1.3). Catalysed by aldehyde dehydrogenase (NAD+): KSS91_15365, KSS91_15420.
- 4-Trimethylammoniobutanoate => Carnitine. 4-Trimethylammoniobutanoate + 2-Oxoglutarate + Oxygen <=> Carnitine + Succinate + CO2 (R02397, EC 1.14.11.1). Catalysed by gamma-butyrobetaine dioxygenase: KSS91_26735.

[Compounds on the reference map, across all species]
Acetyl-CoA; 2-Oxoglutarate; Glycine; Succinate; L-Lysine; Thiamin diphosphate; Butanoyl-CoA; Acetoacetate; 2-Oxoadipate; Acetoacetyl-CoA; L-Pipecolate; 5-Aminopentanoate; N6-(L-1,3-Dicarboxypropyl)-L-lysine; (S)-2,3,4,5-Tetrahydropyridine-2-carboxylate; Carnitine; Glutarate; Glutaryl-CoA; D-Lysine; Crotonoyl-CoA; L-2-Aminoadipate; 5-Aminopentanamide; (R)-2-Hydroxyglutarate; (3S)-3,6-Diaminohexanoate; (S)-3-Hydroxybutanoyl-CoA; 4-Trimethylammoniobutanal; 4-Trimethylammoniobutanoate; (3S,5S)-3,5-Diaminohexanoate; Procollagen 5-hydroxy-L-lysine; (3S)-3-Hydroxy-N6,N6,N6-trimethyl-L-lysine; Cadaverine; Protein lysine; N6-Acetyl-L-lysine; 5-Acetamidopentanoate; (S)-2-Hydroxyglutarate; 6-Amino-2-oxohexanoate; 5-Oxopentanoate; 5-Phosphooxy-L-lysine; (S)-5-Amino-3-oxohexanoic acid; N6,N6,N6-Trimethyl-L-lysine; D-Lysopine; L-2-Aminoadipate 6-semialdehyde; Delta1-Piperideine-2-carboxylate; 5-(D-Galactosyloxy)-L-lysine-procollagen; (2R,5S)-2,5-Diaminohexanoate; L-3-Aminobutyryl-CoA; Protein N6-methyl-L-lysine; Protein N6,N6-dimethyl-L-lysine; Protein N6,N6,N6-trimethyl-L-lysine; 6-Acetamido-2-oxohexanoate; 2-Amino-5-oxohexanoate; [Dihydrolipoyllysine-residue succinyltransferase] S-glutaryldihydrolipoyllysine; 5-Aminopentanal; Enzyme N6-(lipoyl)lysine; Enzyme N6-(dihydrolipoyl)lysine; L-Hydroxylysine; 4-Carboxy-1-hydroxybutyryl-ThPP

Name of this pathway: Lysine degradation - Pseudomonas azerbaijanorientalis
KEGG pathway paze00310
Class: Metabolism > Amino acid metabolism

[Modules complete in this genome]
- Lysine degradation, bacteria, L-lysine => glutarate => succinate/acetyl-CoA (M00957)

[Related pathways]
- Citrate cycle (TCA cycle); Lysine biosynthesis; Biotin metabolism
